Pathway: Necroptosis - Eleginops maclovinus (Patagonian blennie)
KEGG pathway emac04217
Organism: Eleginops maclovinus (Patagonian blennie) (Eukaryotes > Animals > Fishes > other Teleostei)
Genes are placed on KEGG's reference pathway by orthology. The organism may not use every step.
Class: Cellular Processes > Cell growth and death

Necroptosis is a programmed form of necrosis. It can be initiated by different stimuli, such as tumor necrosis factor (TNF), TNF-related apoptosis-inducing ligand (TRAIL), Fas ligand (FasL), interferon (IFN), LPS, viral DNA or RNA, DNA-damage agent and requires the kinase activity of receptor-interacting protein 1 (RIPK1) and RIPK3. Its execution involves ROS generation, calcium overload, the opening of the mitochondrial permeability transition pore, mitochondrial fission, inflammatory response and chromatinolysis. Necroptosis participates in many pathogenesis of diseases, including neurological diseases, retinal disorders, acute kidney injury, inflammatory diseases and microbial infections.

Interactions and regulation (reference wiring, genes placed by orthology)
* Key: -> activation, -| inhibition, => induced expression, =| repressed expression, --- binding, -+- dissociation, ..> indirect effect, -/- lost interaction, ... state change.
* tnfa -> tnfrsf1a/si:ch211-112c15.8
* tnfrsf1a/si:ch211-112c15.8 -> tradd
* tradd --- traf2b/traf5/134873839 [TRAF2]; ripk1l
* traf2b/traf5/134873839 [TRAF2] --- the complex of birc2/xiap + shrprbck1r group (shrprbck1r, rbck1, rnf31, 134858125 [RNF31], 134866599 [SHARPIN])
* the complex of birc2/xiap + shrprbck1r group -| ripk1l (ubiquitination)
* tnfsf10/134881187 [TNFSF10] -> tnfrsfa
* tnfrsfa -> ripk1l
* shrprbck1r group --- birc2/xiap; spata2/spata2l/si:ch211-189a15.5
* spata2/spata2l/si:ch211-189a15.5 -> cyld group (cyld, cyldl, cyld2, cyld3)
* cyld group -> ripk1l
* ripk1l -> ripk3/134882996 [RIPK3] (phosphorylation)
* ripk3/134882996 [RIPK3] -> cybb
* ripk3/134882996 [RIPK3] -> camk2b2 group (camk2b2, camk2g2, camk2d2, camk2b1, camk2d1, 134870311 [CAMK2]); glud1b/134859226 [GLUD1_2]; glula/glulb/134868986 [glnA]; pygmb/pygl/134872461 [PYG]; 134883499 [MLKL] (phosphorylation)
* ripk3/134882996 [RIPK3] -> Calcium cation (indirect effect)
* ripk3/134882996 [RIPK3] -> smpd1; mapk10 group (mapk10, mapk8a, mapk9, mapk8b) (indirect effect)
* cybb -> camk2b2 group
* camk2b2 group -> the complex of slc25a4/slc25a5/si:dkey-251i10.1 + vdac1 group (vdac1, vdac2, vdac3, 134871239 [VDAC2], zgc:56235) + ppid (indirect effect)
* mapk10 group -| fth1a group (fth1a, fth1b, zgc:56095, 134878078 [FTH1]) (indirect effect)
* Calcium cation -> pla2g4ab group (pla2g4ab, pla2g4f.1, 134859161 [PLA2G4], 134877421 [PLA2G4], 134877519 [PLA2G4]); capn1 group (capn1, capn1b, capn8, 134858873 [CAPN1], 134872154 [CAPN1], 134881361 [CAPN1], 134881449 [CAPN1], 134863186 [CAPN2], 134858435 [CAPN2], 134862697 [CAPN2], 134862887 [CAPN2])
* 134883499 [MLKL] -> pgam5
* pgam5 -> dnm1l/134879179 [DNM1L]/si:dkey-32e23.4 (dephosphorylation)
* fadd --- casp8/casp10/134865672 [CASP8]
* casp8/casp10/134865672 [CASP8] -| cyld group; ripk1l; ripk3/134882996 [RIPK3]
* 134866999 [CFLAR] -| casp8/casp10/134865672 [CASP8]
* the complex of vdac1 group + ppid --- slc25a4/slc25a5/si:dkey-251i10.1
* faslg/cd40lg -> fas
* ifnphi1/134870800 [IFNA]/134871102 [IFNA] -> ifngr1/ifngr1l/134867747 [IFNAR2]
* ifngr1/ifngr1l/134867747 [IFNAR2] -> jak1 group (jak1, jak2a, jak2b, jak3, tyk2)
* jak1 group -> stat1a group (stat1a, stat2, stat3, stat4, stat5a, stat6, 134867158 [STAT1], 134870424 [STAT5B])
* stat1a group => 134858649 [EIF2AK2]/134858650 [EIF2AK2]; ripk1l
* ripk1l -| slc25a4/slc25a5/si:dkey-251i10.1 (indirect effect)
* 134858649 [EIF2AK2]/134858650 [EIF2AK2] -> ripk1l
* usp21 -> ripk1l
* sqstm1 -> ripk1l
* hsp90aa1.2/hsp90aa1.1/hsp90ab1 -> ripk1l; ripk3/134882996 [RIPK3]
* parp1 -> Calcium cation
* tlr3 -> ticam1
* ticam1 -> ripk3/134882996 [RIPK3]
* bcl2b -| zgc:153993/134877792 [BAX]
* zgc:153993/134877792 [BAX] -> aifm1
* hsp90aa1.2/hsp90aa1.1/hsp90ab1 -> 134883499 [MLKL]
* 134872391 [H2A] group (134872391 [H2A], 134872392 [H2A], 134872393 [H2A], 134872486 [H2A], 134859112 [H2A], 134859376 [H2A], 134859799 [H2A], 134871119 [H2A], 134871884 [H2A], 134872059 [H2A], 134873163 [H2A], 134879299 [H2A], 134879301 [H2A], 134873490 [H2A], 134873500 [H2A], 134873507 [H2A], 134873513 [H2A], 134873524 [H2A], 134873531 [H2A], 134873538 [H2A], 134873545 [H2A], 134880464 [H2A], 134876180 [H2A]) --- the complex of aifm1 + ppiaa/134868514 [PPIA]/134868228 [PPIA]
* chmp2a group (chmp2a, chmp2ba, chmp3, chmp4c, chmp6b, vps4b, vps4a, chmp1a, chmp5a, chmp5b, chmp7, 134867406 [CHMP4A_B], 134873759 [CHMP4A_B], 134882345 [CHMP4A_B], 134877719 [CHMP6], 134869476 [VPS4], 134860023 [CHMP1], 134871572 [CHMP1]) --- 134883499 [MLKL]
* 134883499 [MLKL] -> trpm7
* 134879956 [CASP1] -> 134874249 [IL1B]

Genes
* tnfa (134875099): tumor necrosis factor a (TNF superfamily, member 2) [K03156]
* tnfrsf1a (134861275): LOW QUALITY PROTEIN: tumor necrosis factor receptor superfamily member 1A [K03158]
* si:ch211-112c15.8 (134868152): tumor necrosis factor receptor superfamily member 1A isoform X1 [K03158]
* tradd (134863890): tumor necrosis factor receptor type 1-associated DEATH domain protein [K03171]
* traf2b (134868188): TNF receptor-associated factor 2 [K03173; EC 2.3.2.27]
* 134873839: TNF receptor-associated factor 2-like [K03173; EC 2.3.2.27]
* traf5 (134864101): TNF receptor-associated factor 5 [K09849]
* ripk1l (134866131): receptor-interacting serine/threonine-protein kinase 1 [K02861; EC 2.7.11.1]
* birc2 (134871736): baculoviral IAP repeat-containing protein 2 isoform X1 [K16060]
* xiap (134859884): E3 ubiquitin-protein ligase XIAP [K04725; EC 2.3.2.27]
* shrprbck1r (134884207): ranBP-type and C3HC4-type zinc finger-containing protein 1 [K10630; EC 2.3.2.31]
* rbck1 (134882566): ranBP-type and C3HC4-type zinc finger-containing protein 1 [K10630; EC 2.3.2.31]
* 134858125: LOW QUALITY PROTEIN: E3 ubiquitin-protein ligase RNF31-like [K11974; EC 2.3.2.31]
* rnf31 (134866247): E3 ubiquitin-protein ligase RNF31 [K11974; EC 2.3.2.31]
* 134866599: shank-associated RH domain-interacting protein [K20894]
* si:ch211-189a15.5 (134858927): uncharacterized protein si:ch211-189a15.5 [K17595]
* spata2 (134862509): spermatogenesis-associated protein 2 [K17595]
* spata2l (134875385): spermatogenesis associated 2-like [K17595]
* cyld (134863198): ubiquitin carboxyl-terminal hydrolase CYLD isoform X1 [K08601; EC 3.4.19.12]
* cyldl (134869346): ubiquitin carboxyl-terminal hydrolase CYLD [K08601; EC 3.4.19.12]
* cyld2 (134883457): ubiquitin carboxyl-terminal hydrolase CYLD [K08601; EC 3.4.19.12]
* cyld3 (134875742): ubiquitin carboxyl-terminal hydrolase CYLD [K08601; EC 3.4.19.12]
* fadd (134863816): protein FADD [K02373]
* casp8 (134865670): caspase-8 [K04398; EC 3.4.22.61]
* 134865672: caspase-8-like isoform X1 [K04398; EC 3.4.22.61]
* casp10 (134866816): caspase-8 [K04398; EC 3.4.22.61]
* 134866999: CASP8 and FADD-like apoptosis regulator [K04724]
* ripk3 (134876137): receptor-interacting serine/threonine-protein kinase 3 isoform X1 [K08847; EC 2.7.11.1]
* 134882996: ankyrin repeat and protein kinase domain-containing protein 1-like isoform X1 [K08847; EC 2.7.11.1]
* cybb (134860878): cytochrome b-245 heavy chain isoform X1 [K21421; EC 1.-.-.-]
* camk2b2 (134868487): LOW QUALITY PROTEIN: calcium/calmodulin-dependent protein kinase type II subunit beta [K04515; EC 2.7.11.17]
* camk2g2 (134858876): calcium/calmodulin-dependent protein kinase type II subunit gamma isoform X1 [K04515; EC 2.7.11.17]
* camk2d2 (134864611): calcium/calmodulin-dependent protein kinase type II delta 2 chain isoform X1 [K04515; EC 2.7.11.17]
* 134870311: calcium/calmodulin-dependent protein kinase type II subunit gamma-like isoform X1 [K04515; EC 2.7.11.17]
* camk2b1 (134873553): calcium/calmodulin-dependent protein kinase (CaM kinase) II beta 1 isoform X1 [K04515; EC 2.7.11.17]
* camk2d1 (134876252): calcium/calmodulin-dependent protein kinase type II delta 1 chain isoform X1 [K04515; EC 2.7.11.17]
* slc25a4 (134864594): ADP/ATP translocase 1 [K05863]
* slc25a5 (134859414): ADP/ATP translocase 2 [K05863]
* si:dkey-251i10.1 (134871960): ADP/ATP translocase 2 [K05863]
* ppid (134859507): peptidyl-prolyl cis-trans isomerase D [K05864; EC 5.2.1.8]
* vdac1 (134872110): LOW QUALITY PROTEIN: voltage-dependent anion-selective channel protein 1 [K05862]
* vdac2 (134858720): voltage-dependent anion-selective channel protein 2 [K15040]
* 134871239: voltage-dependent anion channel protein 2 [K15040]
* zgc:56235 (134868313): voltage-dependent anion-selective channel protein 2-like [K15041]
* vdac3 (134873221): voltage-dependent anion-selective channel protein 3 isoform X1 [K15041]
* 134859226: glutamate dehydrogenase, mitochondrial isoform X1 [K00261; EC 1.4.1.3]
* glud1b (134870867): glutamate dehydrogenase 1b [K00261; EC 1.4.1.3]
* 134868986: glutamine synthetase-like [K01915; EC 6.3.1.2]
* glula (134865981): glutamate-ammonia ligase (glutamine synthase) a [K01915; EC 6.3.1.2]
* glulb (134869941): glutamine synthetase [K01915; EC 6.3.1.2]
* 134872461: glycogen phosphorylase, muscle form-like [K00688; EC 2.4.1.1]
* pygmb (134875846): phosphorylase, glycogen, muscle b [K00688; EC 2.4.1.1]
* pygl (134882054): glycogen phosphorylase, liver form [K00688; EC 2.4.1.1]
* mapk10 (134868533): mitogen-activated protein kinase 10 isoform X1 [K04440; EC 2.7.11.24]
* mapk8a (134859047): mitogen-activated protein kinase 8 isoform X1 [K04440; EC 2.7.11.24]
* mapk9 (134859865): mitogen-activated protein kinase 9 isoform X1 [K04440; EC 2.7.11.24]
* mapk8b (134870548): mitogen-activated protein kinase 8 isoform X1 [K04440; EC 2.7.11.24]
* fth1a (134863528): ferritin, heavy polypeptide 1a [K00522; EC 1.16.3.1]
* fth1b (134858546): ferritin, heavy polypeptide 1b isoform X1 [K00522; EC 1.16.3.1]
* zgc:56095 (134871180): ferritin, lower subunit-like [K00522; EC 1.16.3.1]
* 134878078: ferritin, middle subunit [K00522; EC 1.16.3.1]
* pla2g4ab (134869348): cytosolic phospholipase A2 [K16342; EC 3.1.1.4]
* pla2g4f.1 (134859157): cytosolic phospholipase A2 zeta isoform X1 [K16342; EC 3.1.1.4]
* 134859161: cytosolic phospholipase A2 zeta-like [K16342; EC 3.1.1.4]
* 134877421: cytosolic phospholipase A2 gamma-like [K16342; EC 3.1.1.4]
* 134877519: cytosolic phospholipase A2 gamma-like [K16342; EC 3.1.1.4]
* capn1 (134872647): LOW QUALITY PROTEIN: calpain-1 catalytic subunit [K01367; EC 3.4.22.52]
* capn1b (134863798): calpain-1 catalytic subunit b [K01367; EC 3.4.22.52]
* 134858873: calpain-1 catalytic subunit-like [K01367; EC 3.4.22.52]
* 134872154: calpain-1 catalytic subunit-like [K01367; EC 3.4.22.52]
* 134881361: calpain-1 catalytic subunit-like [K01367; EC 3.4.22.52]
* 134881449: calpain-1 catalytic subunit-like isoform X1 [K01367; EC 3.4.22.52]
* 134863186: calpain-2 catalytic subunit-like isoform X1 [K03853; EC 3.4.22.53]
* capn8 (134858433): calpain-8 isoform X1 [K03853; EC 3.4.22.53]
* 134858435: calpain-2 catalytic subunit-like [K03853; EC 3.4.22.53]
* 134862697: calpain-2 catalytic subunit-like [K03853; EC 3.4.22.53]
* 134862887: calpain-2 catalytic subunit-like [K03853; EC 3.4.22.53]
* smpd1 (134872602): sphingomyelin phosphodiesterase isoform X1 [K12350; EC 3.1.4.12]
* 134883499: mixed lineage kinase domain-like protein [K08849; EC 2.7.11.1]
* pgam5 (134874147): serine/threonine-protein phosphatase PGAM5, mitochondrial isoform X1 [K15637; EC 3.1.3.16]
* 134879179: dynamin-1-like protein isoform X1 [K17065; EC 3.6.5.5]
* si:dkey-32e23.4 (134873861): LOW QUALITY PROTEIN: dynamin-1-like protein [K17065; EC 3.6.5.5]
* dnm1l (134882661): dynamin-1-like protein isoform X1 [K17065; EC 3.6.5.5]
* 134879956: caspase a-like isoform X1 [K01370; EC 3.4.22.36]
* 134874249: interleukin 1 beta [K04519]
* chmp2a (134870578): charged multivesicular body protein 2a [K12191]
* chmp2ba (134867260): charged multivesicular body protein 2Ba [K12192]
* chmp3 (134881913): charged multivesicular body protein 3 [K12193]
* 134867406: charged multivesicular body protein 4b [K12194]
* 134873759: charged multivesicular body protein 4b-like [K12194]
* 134882345: charged multivesicular body protein 4c [K12194]
* chmp4c (134884080): charged multivesicular body protein 4c [K24782]
* chmp6b (134871222): charged multivesicular body protein 6 [K12195]
* 134877719: charged multivesicular body protein 6-like [K12195]
* 134869476: vacuolar protein sorting-associated protein 4B-like [K12196]
* vps4b (134865929): vacuolar protein sorting-associated protein 4B isoform X1 [K12196]
* vps4a (134880523): vacuolar protein sorting-associated protein 4A [K12196]
* 134860023: charged multivesicular body protein 1b-like isoform X1 [K12197]
* 134871572: charged multivesicular body protein 1b [K12197]
* chmp1a (134882374): charged multivesicular body protein 1a [K12197]
* chmp5a (134866166): charged multivesicular body protein 5 [K12198]
* chmp5b (134884152): charged multivesicular body protein 5 [K12198]
* chmp7 (134874242): charged multivesicular body protein 7 [K15053]
* trpm7 (134862894): transient receptor potential cation channel subfamily M member 7 isoform X1 [K04982; EC 2.7.11.1]
* 134872561: high mobility group-T protein-like [K10802]
* hmgb1b (134880662): high mobility group protein B1b [K10802]
* tnfsf10 (134883756): tumor necrosis factor ligand superfamily member 10 [K04721]
* 134881187: tumor necrosis factor ligand superfamily member 10-like [K04721]
* tnfrsfa (134868224): tumor necrosis factor receptor superfamily, member a [K04722]
* faslg (134869225): tumor necrosis factor ligand superfamily member 6 [K04389]
* cd40lg (134859581): CD40 ligand [K04389]
* fas (134859019): tumor necrosis factor receptor superfamily member 26 [K04390]
* 134870800: interferon alpha [K05414]
* 134871102: interferon alpha [K05414]
* ifnphi1 (134878662): interferon phi 1 [K05414]
* 134867747: interferon receptor 2 [K05131]
* ifngr1 (134864299): interferon gamma receptor 1 isoform X1 [K05132]
* ifngr1l (134858988): interferon gamma receptor 1-like isoform X1 [K05132]
* jak1 (134869978): tyrosine-protein kinase JAK1 [K11217; EC 2.7.10.2]
* jak2a (134868102): tyrosine-protein kinase JAK2a [K04447; EC 2.7.10.2]
* jak2b (134873775): tyrosine-protein kinase JAK2 [K04447; EC 2.7.10.2]
* jak3 (134869599): tyrosine-protein kinase JAK2 isoform X1 [K11218; EC 2.7.10.2]
* tyk2 (134878148): non-receptor tyrosine-protein kinase TYK2 isoform X1 [K11219; EC 2.7.10.2]
* stat1a (134861047): signal transducer and activator of transcription 1a isoform X1 [K11220]
* 134867158: signal transducer and activator of transcription 1-alpha/beta-like isoform X1 [K11220]
* stat2 (134883587): signal transducer and activator of transcription 2 isoform X1 [K11221]
* stat3 (134877781): signal transducer and activator of transcription 3 isoform X1 [K04692]
* stat4 (134867185): signal transducer and activator of transcription 4 isoform X1 [K11222]
* 134870424: signal transducer and activator of transcription 5B-like [K11224]
* stat5a (134877780): signal transducer and activator of transcription 5A isoform X1 [K11224]
* stat6 (134870978): signal transducer and activator of transcription 6 [K11225]
* 134858649: interferon-induced, double-stranded RNA-activated protein kinase-like [K16195; EC 2.7.11.1]
* 134858650: interferon-induced, double-stranded RNA-activated protein kinase-like [K16195; EC 2.7.11.1]
* ticam1 (134866425): TIR domain-containing adapter molecule 1 [K05842]
* tlr3 (134865002): toll-like receptor 3 [K05401]
* usp21 (134869564): ubiquitin carboxyl-terminal hydrolase 21 [K21634; EC 3.4.19.12]
* sqstm1 (134863208): sequestosome-1 isoform X1 [K14381]
* hsp90aa1.2 (134876491): heat shock protein 90, alpha (cytosolic), class A member 1, tandem duplicate 2 [K04079]
* hsp90aa1.1 (134876789): heat shock protein HSP 90-alpha 1 [K04079]
* hsp90ab1 (134877154): heat shock protein HSP 90-beta [K04079]
* parp1 (134877185): LOW QUALITY PROTEIN: poly [ADP-ribose] polymerase 1 [K24070; EC 2.4.2.30]
* zgc:153993 (134863147): apoptosis regulator BAX [K02159]
* 134877792: apoptosis regulator BAX-like [K02159]
* aifm1 (134871807): apoptosis-inducing factor 1, mitochondrial isoform X1 [K04727; EC 1.-.-.-]
* 134872391: histone H2A-like [K11251]
* 134872392: histone H2A-like [K11251]
* 134872393: histone H2A-like [K11251]
* 134872486: core histone macro-H2A.1 isoform X1 [K11251]
* 134859112: core histone macro-H2A.2 [K11251]
* 134859376: histone H2A-like [K11251]
* 134859799: late histone H2A.L3-like [K11251]
* 134871119: histone H2AX-like [K11251]
* 134871884: histone H2A [K11251]
* 134872059: histone H2AX [K11251]
* 134873163: histone H2A.V [K11251]
* 134879299: histone H2A-like [K11251]
* 134879301: histone H2A-like [K11251]
* 134873490: histone H2A-like [K11251]
* 134873500: histone H2A-like [K11251]
* 134873507: histone H2A-like [K11251]
* 134873513: histone H2A-like [K11251]
* 134873524: histone H2A-like [K11251]
* 134873531: histone H2A-like [K11251]
* 134873538: histone H2A-like [K11251]
* 134873545: histone H2A-like [K11251]
* 134880464: histone H2A-like [K11251]
* 134876180: histone H2A.Z [K11251]
* 134868514: peptidyl-prolyl cis-trans isomerase-like [K03767; EC 5.2.1.8]
* 134868228: peptidyl-prolyl cis-trans isomerase-like [K03767; EC 5.2.1.8]
* ppiaa (134873780): peptidyl-prolyl cis-trans isomerase A [K03767; EC 5.2.1.8]
* bcl2b (134865945): apoptosis regulator Bcl-2 isoform X1 [K02161]

Compounds on the reference map, across all species
ATP; Hydrogen peroxide; Calcium cation; N-Acylsphingosine; Arachidonate; Magnesium cation; Sphingosine; Sphingomyelin; N-Methyl-N'-nitro-N-nitrosoguanidine; Hydroxyl radical

Related pathways
* Alanine, aspartate and glutamate metabolism; Apoptosis
